Organism: Triticum turgidum
Source: MapMan bin assignment (PLAZA 5.0)

Xylosyltransferase (6):
TRITD7Av1G041420 TRITD6Bv1G131050 TRITD5Av1G015730 TRITD7Bv1G015040 TRITD7Bv1G015020 TRITD7Av1G041400

MapMan bin: Cell wall organisation > pectin > xylogalacturonan > biosynthesis
Identifier: 21.3.4.1
Parent bin: Cell wall organisation > pectin > xylogalacturonan
Child terms with annotated genes: Cell wall organisation > pectin > xylogalacturonan > biosynthesis > xylogalacturonan xylosyltransferase (6)
